Bckdk
Organism: Rattus norvegicus (translated from human by orthology)
Identifier: Q00972
Protein name: Branched-chain alpha-ketoacid dehydrogenase kinase

Regulation collected from pathway and interaction resources:
- Bckdk (Branched-chain alpha-ketoacid dehydrogenase kinase) acts on Bckdk [HINT, Kinexus; PMID 37558654, 7649998]
- Src (Proto-oncogene tyrosine-protein kinase Src) activates Bckdk [PhosphoSite, REACH, SIGNOR, Sparser; PMID 32238881]
- A0A0G2JSI8 regulates transcription of Bckdk [HTRIdb; PMID 20610535]
- Phosphorylation at Ser52 by Bckdk [KEA, PhosphoSite; PMID 7649998]
- Phosphorylation at Tyr246 by Src [PhosphoSite, REACH, SIGNOR, Sparser; PMID 32238881]